EMBL GEMs Haematobacter massiliensis CCUG 47968: Riboflavin metabolism
Organism: Haematobacter massiliensis CCUG 47968
3 reactions and 4 genes.
The model file names no subsystems; reactions are grouped by the subsystem or pathway that their identifiers have in BiGG, VMH, KEGG or MetaCyc, so a group may be only a fragment of its pathway.

1. ACP1 FMN (ACP1_FMN), EC 3.1.3.2
   FMN + H2O → Phosphate + Riboflavin  (cytosol)
   Genes: WP_035713389.1

2. GTP cyclohydrolase II (GTPCII)
   GTP + 3 H2O → Formate + 2 H+ + Diphosphate + 2 5 Diamino 6 hydroxy 4 5 phosphoribosylamino pyrimidine  (cytosol)
   Genes: WP_035712561.1 or WP_051910888.1

3. Diaminohydroxyphosphoribosylaminopyrimidine deaminase (DHPPDA)
   H+ + H2O + 2 5 Diamino 6 hydroxy 4 5 phosphoribosylamino pyrimidine → 5-Amino-6-(5'-phosphoribosylamino)uracil + Ammonium  (cytosol)
   Genes: WP_035706933.1